One subsystem of AGORA2 Lactobacillus apodemi DSM 16634 JCM 16172, a genome-scale metabolic model of Lactobacillus apodemi DSM 16634 JCM 16172, version 2.01: 7 reactions and 6 genes.
Reactions are grouped by the subsystem they have in other AGORA2 strains.

1. D-Fructose 1-Phosphate D-Glyceraldehyde-3-Phosphate-Lyase, EC 4.1.2.13
   D-Fructose 1-phosphate ⇌ Dihydroxyacetone phosphate + D-Glyceraldehyde  (cytoplasm)
   Genes: FC32_RS02775

2. Hexokinase (D-Mannose:ATP), EC 2.7.1.1, 2.7.1.7
   ATP + D-Mannose → ADP + H+ + D-Mannose 6-phosphate  (cytoplasm)

3. Mannose-6-Phosphate Isomerase, EC 5.3.1.8
   D-Mannose 6-phosphate ⇌ D-Fructose 6-phosphate  (cytoplasm)
   Genes: FC32_RS09815

4. D-Fructose-6-phosphate D-erythrose-4-phosphate-lyase, EC 4.1.2.22
   D-Fructose 6-phosphate + phosphate → Acetyl phosphate + D-Erythrose 4-phosphate + H2O  (cytoplasm)
   Genes: FC32_RS01905

5. Phosphomannomutase, EC 5.4.2.8
   D-Mannose 1-phosphate ⇌ D-Mannose 6-phosphate  (cytoplasm)
   Genes: FC32_RS06205

6. Hexokinase (D-Fructose:ATP), EC 2.7.1.1, 2.7.1.4
   ATP + D-Fructose → ADP + D-Fructose 6-phosphate + H+  (cytoplasm)
   Genes: FC32_RS01260

7. Alpha-galactosidase (EC 3.2.1.22)
   H2O + mannotriose (beta-1,4) ⇌ D-Galactose + Melibiose  (cytoplasm)
   Genes: FC32_RS10035

Subsystem: Fructose and mannose metabolism